Transport, Inner Membrane in Lysinibacillus massiliensis 4400831 CIP 108448 CCUG 49529
Subsystem of EMBL GEMs Lysinibacillus massiliensis 4400831 CIP 108448 CCUG 49529, a genome-scale metabolic model of Lysinibacillus massiliensis 4400831 CIP 108448 CCUG 49529. It holds 120 reactions and 65 genes.
The model file names no subsystems; reactions are grouped by the subsystem or pathway that their identifiers have in BiGG, VMH, KEGG or MetaCyc, so a group may be only a fragment of its pathway.

1. 2-Acyl-sn-glycero-3-phosphatidate (n-C12:0) transporter via facilitated diffusion (periplasm) (2AGPA120tipp)
   2-dodecanoyl-sn-glycerol 3-phosphate [periplasm] → 2-dodecanoyl-sn-glycerol 3-phosphate [cytosol]

2. 2-Acyl-sn-glycero-3-phosphatidate (n-C16:1) transporter via facilitated diffusion (periplasm) (2AGPA161tipp)
   2-hexadec-9-enoyl-sn-glycerol 3-phosphate [periplasm] → 2-hexadec-9-enoyl-sn-glycerol 3-phosphate [cytosol]

3. 2-Acyl-sn-glycero-3-phosphatidate (n-C18:0) transporter via facilitated diffusion (periplasm) (2AGPA180tipp)
   2-octadecanoyl-sn-glycerol 3-phosphate [periplasm] → 2-octadecanoyl-sn-glycerol 3-phosphate [cytosol]

4. 2-Acyl-sn-glycero-3-phosphatidate (n-C18:1) transporter via facilitated diffusion (periplasm) (2AGPA181tipp)
   2-octadec-11-enoyl-sn-glycerol 3-phosphate [periplasm] → 2-octadec-11-enoyl-sn-glycerol 3-phosphate [cytosol]

5. 2-Acyl-sn-glycero-3-phosphoethanolamine (n-C12:0) transporter via facilitated diffusion (periplasm) (2AGPE120tipp)
   2-Acyl-sn-glycero-3-phosphoethanolamine (n-C12:0) [periplasm] → 2-Acyl-sn-glycero-3-phosphoethanolamine (n-C12:0) [cytosol]

6. 2-Acyl-sn-glycero-3-phosphoethanolamine (n-C14:0) transporter via facilitated diffusion (periplasm) (2AGPE140tipp)
   2-Acyl-sn-glycero-3-phosphoethanolamine (n-C14:0) [periplasm] → 2-Acyl-sn-glycero-3-phosphoethanolamine (n-C14:0) [cytosol]

7. 2-Acyl-sn-glycero-3-phosphoethanolamine (n-C14:1) transporter via facilitated diffusion (periplasm) (2AGPE141tipp)
   2-Acyl-sn-glycero-3-phosphoethanolamine (n-C14:1) [periplasm] → 2-Acyl-sn-glycero-3-phosphoethanolamine (n-C14:1) [cytosol]

8. 2-Acyl-sn-glycero-3-phosphoethanolamine (n-C16:0) transporter via facilitated diffusion (periplasm) (2AGPE160tipp)
   2-Acyl-sn-glycero-3-phosphoethanolamine (n-C16:0) [periplasm] → 2-Acyl-sn-glycero-3-phosphoethanolamine (n-C16:0) [cytosol]

9. 2-Acyl-sn-glycero-3-phosphoethanolamine (n-C18:0) transporter via facilitated diffusion (periplasm) (2AGPE180tipp)
   2-Acyl-sn-glycero-3-phosphoethanolamine (n-C18:0) [periplasm] → 2-Acyl-sn-glycero-3-phosphoethanolamine (n-C18:0) [cytosol]

10. 2-Acyl-sn-glycero-3-phosphoethanolamine (n-C18:1) transporter via facilitated diffusion (periplasm) (2AGPE181tipp)
   2-Acyl-sn-glycero-3-phosphoethanolamine (n-C18:1) [periplasm] → 2-Acyl-sn-glycero-3-phosphoethanolamine (n-C18:1) [cytosol]

11. 2-Acyl-sn-glycero-3-phosphoglycerol (n-C12:0) transporter via facilitated diffusion (periplasm) (2AGPG120tipp)
   2-Acyl-sn-glycero-3-phosphoglycerol (n-C12:0) [periplasm] → 2-Acyl-sn-glycero-3-phosphoglycerol (n-C12:0) [cytosol]

12. 2-Acyl-sn-glycero-3-phosphoglycerol (n-C18:1) transporter via facilitated diffusion (periplasm) (2AGPG181tipp)
   2-Acyl-sn-glycero-3-phosphoglycerol (n-C18:1) [periplasm] → 2-Acyl-sn-glycero-3-phosphoglycerol (n-C18:1) [cytosol]

13. 2DHGLCNkt tpp (2DHGLCNkt_tpp)
   H+ [periplasm] + 2-Dehydro-D-gluconate [periplasm] → H+ [cytosol] + 2-Dehydro-D-gluconate [cytosol]

14. H+/Isovalerate symport (periplasm) (3MBt2pp)
   H+ [periplasm] + 3-Methylbutanoic acid [periplasm] → H+ [cytosol] + 3-Methylbutanoic acid [cytosol]
   Genes: WP_036177367.1

15. Na+/Isovalerate symport (periplasm) (3MBt4pp)
   Sodium [periplasm] + 3-Methylbutanoic acid [periplasm] → Sodium [cytosol] + 3-Methylbutanoic acid [cytosol]
   Genes: WP_036177367.1

16. 4-hydroxybenzoaldehyde transport in via proton symport  (periplasm) (4HBALDt2pp)
   H+ [periplasm] + 4-Hydroxybenzaldehyde [periplasm] → H+ [cytosol] + 4-Hydroxybenzaldehyde [cytosol]

17. 4 hydroxyphenylacetate transport in via proton symport periplasm (4HOXPACt2pp)
   H+ [periplasm] + 4-Hydroxyphenylacetate [periplasm] → H+ [cytosol] + 4-Hydroxyphenylacetate [cytosol]
   Genes: WP_036174342.1

18. Acetoacetate transport via proton symport  (periplasm) (ACACt2pp)
   Acetoacetate [periplasm] + H+ [periplasm] ⇌ Acetoacetate [cytosol] + H+ [cytosol]
   Genes: WP_036178647.1

19. Acetate reversible transport via proton symport (periplasm) (ACt2rpp)
   Acetate [periplasm] + H+ [periplasm] ⇌ Acetate [cytosol] + H+ [cytosol]
   Genes: WP_036177367.1

20. Na+/Acetate symport (periplasm) (ACt4pp)
   Acetate [periplasm] + Sodium [periplasm] ⇌ Acetate [cytosol] + Sodium [cytosol]
   Genes: WP_036177367.1

21. L-alanine transport via ABC system (periplasm) (ALAabcpp)
   ATP [cytosol] + H2O [cytosol] + L-Alanine [periplasm] → ADP [cytosol] + L-Alanine [cytosol] + H+ [cytosol] + Phosphate [cytosol]
   Genes: (WP_036174840.1 and WP_036175972.1 and WP_036177888.1 and WP_036177890.1 and WP_036177893.1) or (WP_036175972.1 and WP_036177888.1 and WP_036177890.1 and WP_036177893.1 and WP_036177940.1)

22. D-alanyl-D-alanine (DalaDala) transport via ABC system (periplasm) (ALAALAabcpp)
   ATP [cytosol] + H2O [cytosol] + D-Alanyl-D-alanine [periplasm] → ADP [cytosol] + D-Alanyl-D-alanine [cytosol] + H+ [cytosol] + Phosphate [cytosol]
   Genes: (WP_036173045.1 and WP_036176281.1 and WP_036177969.1 and WP_036177971.1 and WP_036177973.1) or (WP_036173045.1 and WP_036177969.1 and WP_036177971.1 and WP_036177973.1 and WP_036177977.1) or (WP_036179029.1 and WP_036179031.1 and WP_036179068.1 and WP_052126268.1 and WP_084077989.1)

23. L-alanine transport in via proton symport (periplasm) (ALAt2pp)
   L-Alanine [periplasm] + H+ [periplasm] → L-Alanine [cytosol] + H+ [cytosol]
   Genes: WP_036177064.1

24. Arsenite transporter via sodium antiport (periplasm) (ASO3t4pp)
   Arsenite [cytosol] + Sodium [periplasm] → Sodium [cytosol] + Arsenite [periplasm]
   Genes: WP_036178052.1

25. L-aspartate transport in via proton symport (periplasm) (ASPt2pp)
   L-Aspartate [periplasm] + H+ [periplasm] → L-Aspartate [cytosol] + H+ [cytosol]
   Genes: WP_036179017.1

26. Beta-alanine transport in via proton symport (periplasm) (BALAt2pp)
   Beta-Alanine [periplasm] + H+ [periplasm] → Beta-Alanine [cytosol] + H+ [cytosol]
   Genes: WP_036177064.1

27. Butyrate transport via proton symport, reversible (periplasm) (BUTt2rpp)
   Butyrate (n-C4:0) [periplasm] + H+ [periplasm] ⇌ Butyrate (n-C4:0) [cytosol] + H+ [cytosol]
   Genes: WP_036177367.1 or WP_036178647.1

28. Butyrate transport via sodium symport (periplasm) (BUTt4pp)
   Butyrate (n-C4:0) [periplasm] + Sodium [periplasm] → Butyrate (n-C4:0) [cytosol] + Sodium [cytosol]
   Genes: WP_036177367.1

29. Benzaldehyde transport in via proton symport (periplasm) (BZALt2pp)
   H+ [periplasm] + Benzaldehyde [periplasm] → H+ [cytosol] + Benzaldehyde [cytosol]

30. Benzoate transport in via proton symport (periplasm) (BZt1pp)
   H+ [periplasm] + Benzoate [periplasm] → H+ [cytosol] + Benzoate [cytosol]
   Genes: WP_036172905.1

31. L-Cysteinylglycine (Cys-Gly) transport via ABC system (periplasm) (CGLYabcpp)
   ATP [cytosol] + H2O [cytosol] + Cys-Gly [periplasm] → ADP [cytosol] + Cys-Gly [cytosol] + H+ [cytosol] + Phosphate [cytosol]
   Genes: (WP_036173045.1 and WP_036176281.1 and WP_036177969.1 and WP_036177971.1 and WP_036177973.1) or (WP_036173045.1 and WP_036177969.1 and WP_036177971.1 and WP_036177973.1 and WP_036177977.1)

32. CO2 transporter via diffusion (periplasm) (CO2tpp)
   CO2 [periplasm] ⇌ CO2 [cytosol]
   Genes: none (spontaneous)

33. Cobalt transport out via proton antiporter (periplasm) (COBALTt4pp)
   Co2+ [cytosol] + H+ [periplasm] + Potassium [periplasm] → H+ [cytosol] + Potassium [cytosol] + Co2+ [periplasm]

34. D-alanine transport in via proton symport (periplasm) (DALAt2pp)
   D-Alanine [periplasm] + H+ [periplasm] → D-Alanine [cytosol] + H+ [cytosol]
   Genes: WP_036177064.1

35. D-arabinose transport via proton antiport (periplasm) (DARBt3ipp)
   H+ [periplasm] + D Arabinose [cytosol] → H+ [cytosol] + D Arabinose [periplasm]
   Genes: WP_036174757.1 or WP_036180328.1

36. D-serine transport in via proton symport (periplasm) (DSERt2pp)
   H+ [periplasm] + D-Serine [periplasm] → H+ [cytosol] + D-Serine [cytosol]
   Genes: WP_036177064.1

37. Ethanesulfonate transport via ABC system (periplasm) (ETHSO3abcpp)
   ATP [cytosol] + H2O [cytosol] + Ethanesulfonate [periplasm] → ADP [cytosol] + Ethanesulfonate [cytosol] + H+ [cytosol] + Phosphate [cytosol]
   Genes: WP_036170818.1 and WP_036170821.1 and WP_036171395.1

38. Ethanol reversible transport via diffusion (periplasm) (ETOHtrpp)
   Ethanol [periplasm] ⇌ Ethanol [cytosol]
   Genes: none (spontaneous)

39. Iron (II) transport via ABC system (GTP) (periplasm) (FE2Gabcpp)
   GTP [cytosol] + H2O [cytosol] + Fe2+ [periplasm] → Fe2+ [cytosol] + GDP [cytosol] + H+ [cytosol] + Phosphate [cytosol]
   Genes: WP_036175990.1

40. Iron (III) transport via ABC system (GTP) (periplasm) (FE3Gabcpp)
   GTP [cytosol] + H2O [cytosol] + Fe3+ [periplasm] → Fe3+ [cytosol] + GDP [cytosol] + H+ [cytosol] + Phosphate [cytosol]
   Genes: WP_036175990.1

41. Sn-glycerol-3-phosphocholine transport via ABC system (periplasm) (G3PCabcpp)
   ATP [cytosol] + H2O [cytosol] + Sn-Glycero-3-phosphocholine [periplasm] → ADP [cytosol] + Sn-Glycero-3-phosphocholine [cytosol] + H+ [cytosol] + Phosphate [cytosol]

42. Sn-glycerol-3-phosphoglycerol transport via ABC system (periplasm) (G3PGabcpp)
   ATP [cytosol] + H2O [cytosol] + Glycerophosphoglycerol [periplasm] → ADP [cytosol] + Glycerophosphoglycerol [cytosol] + H+ [cytosol] + Phosphate [cytosol]

43. D-galactarte transport via proton symport, reversible (periplasm) (GALCTt2rpp)
   D-Galactarate [periplasm] + H+ [periplasm] ⇌ D-Galactarate [cytosol] + H+ [cytosol]
   Genes: WP_036175517.1

44. D-galactose transport in via proton symport (periplasm) (GALt2pp)
   D-Galactose [periplasm] + H+ [periplasm] → D-Galactose [cytosol] + H+ [cytosol]
   Genes: WP_036170708.1

45. D-galacturonate transport via proton symport, reversible (periplasm) (GALURt2rpp)
   D-Galacturonate [periplasm] + H+ [periplasm] ⇌ D-Galacturonate [cytosol] + H+ [cytosol]
   Genes: WP_036176222.1

46. D-gluconate transport via proton symport, reversible (periplasm) (GLCNt2rpp)
   D-Gluconate [periplasm] + H+ [periplasm] ⇌ D-Gluconate [cytosol] + H+ [cytosol]
   Genes: WP_036179732.1

47. D-glucarate transport via proton symport, reversible (periplasm) (GLCRt2rpp)
   D-Glucarate [periplasm] + H+ [periplasm] ⇌ D-Glucarate [cytosol] + H+ [cytosol]
   Genes: WP_036175517.1

48. D-glucose transport in via proton symport (periplasm) (GLCt2pp)
   D-Glucose [periplasm] + H+ [periplasm] → D-Glucose [cytosol] + H+ [cytosol]
   Genes: WP_036170708.1

49. D-glucuronate transport via proton symport, reversible (periplasm) (GLCURt2rpp)
   D-Glucuronate [periplasm] + H+ [periplasm] ⇌ D-Glucuronate [cytosol] + H+ [cytosol]
   Genes: WP_036176222.1

50. L-glutamate transport via proton symport, reversible (periplasm) (GLUt2rpp)
   L-Glutamate [periplasm] + H+ [periplasm] ⇌ L-Glutamate [cytosol] + H+ [cytosol]
   Genes: WP_036179017.1

51. D-glycerate transport via proton symport, reversible (periplasm) (GLYCAt2rpp)
   (R)-Glycerate [periplasm] + H+ [periplasm] ⇌ (R)-Glycerate [cytosol] + H+ [cytosol]
   Genes: WP_036175517.1

52. Glycolate transport via proton symport, reversible (periplasm) (GLYCLTt2rpp)
   Glycolate [periplasm] + H+ [periplasm] ⇌ Glycolate [cytosol] + H+ [cytosol]
   Genes: WP_036170741.1

53. Glycerol transport via channel (periplasm) (GLYCtpp)
   Glycerol [cytosol] ⇌ Glycerol [periplasm]
   Genes: none (spontaneous)

54. Glycine transport in via proton symport (periplasm) (GLYt2pp)
   Glycine [periplasm] + H+ [periplasm] → Glycine [cytosol] + H+ [cytosol]
   Genes: WP_036177064.1

55. H2O transport via diffusion (periplasm) (H2Otpp)
   H2O [periplasm] ⇌ H2O [cytosol]
   Genes: none (spontaneous)

56. Hydrogen transport diffusion (periplasm) (H2tpp)
   H2 [periplasm] ⇌ H2 [cytosol]
   Genes: none (spontaneous)

57. Hexanoate transport via proton symport, reversible (periplasm) (HEXt2rpp)
   H+ [periplasm] + Hexanoate (n-C6:0) [periplasm] ⇌ H+ [cytosol] + Hexanoate (n-C6:0) [cytosol]
   Genes: WP_036178647.1

58. L-histidine transport via ABC system (periplasm) (HISabcpp), EC 3.6.3.21
   ATP [cytosol] + H2O [cytosol] + L-Histidine [periplasm] → ADP [cytosol] + H+ [cytosol] + L-Histidine [cytosol] + Phosphate [cytosol]
   Genes: WP_036173015.1 and WP_036178871.1

59. L-histidine reversible transport via proton symport (periplasm) (HISt2rpp)
   H+ [periplasm] + L-Histidine [periplasm] ⇌ H+ [cytosol] + L-Histidine [cytosol]
   Genes: WP_036173019.1

60. L-isoleucine transport via ABC system (periplasm) (ILEabcpp)
   ATP [cytosol] + H2O [cytosol] + L-Isoleucine [periplasm] → ADP [cytosol] + H+ [cytosol] + L-Isoleucine [cytosol] + Phosphate [cytosol]
   Genes: (WP_036172354.1 and WP_036177888.1 and WP_036177890.1 and WP_036177893.1 and WP_036177940.1) or (WP_036174840.1 and WP_036175972.1 and WP_036177888.1 and WP_036177890.1 and WP_036177893.1) or (WP_036175972.1 and WP_036177888.1 and WP_036177890.1 and WP_036177893.1 and WP_036177940.1)

61. Isethionate transport via ABC system (periplasm) (ISETACabcpp)
   ATP [cytosol] + H2O [cytosol] + Isethionic acid [periplasm] → ADP [cytosol] + H+ [cytosol] + Isethionic acid [cytosol] + Phosphate [cytosol]
   Genes: WP_036170818.1 and WP_036170821.1 and WP_036171395.1

62. L-alanyl-L-glutamate transport in via proton symport (periplasm) (LALALGLUtpp)
   L-alanine-L-glutamate [periplasm] + H+ [periplasm] → L-alanine-L-glutamate [cytosol] + H+ [cytosol]
   Genes: WP_052126077.1

63. Lactose transport via proton aniport (periplasm) (LCTSt3ipp)
   Lactose [cytosol] + H+ [periplasm] → H+ [cytosol] + Lactose [periplasm]
   Genes: WP_036180328.1

64. L-leucine transport via ABC system (periplasm) (LEUabcpp)
   ATP [cytosol] + H2O [cytosol] + L-Leucine [periplasm] → ADP [cytosol] + H+ [cytosol] + L-Leucine [cytosol] + Phosphate [cytosol]
   Genes: (WP_036175972.1 and WP_036177888.1 and WP_036177890.1 and WP_036177940.1) or (WP_036172354.1 and WP_036177888.1 and WP_036177890.1 and WP_036177893.1 and WP_036177940.1) or (WP_036174840.1 and WP_036175972.1 and WP_036177888.1 and WP_036177890.1 and WP_036177893.1) or (WP_036175972.1 and WP_036177888.1 and WP_036177890.1 and WP_036177893.1 and WP_036177940.1)

65. Methanol reversible transport via diffusion (periplasm) (MEOHtrpp)
   Methanol [periplasm] ⇌ Methanol [cytosol]
   Genes: none (spontaneous)

66. Methanesulfonate transport via ABC system (periplasm) (MSO3abcpp)
   ATP [cytosol] + H2O [cytosol] + Methanesulfonate [periplasm] → ADP [cytosol] + H+ [cytosol] + Methanesulfonate [cytosol] + Phosphate [cytosol]
   Genes: WP_036170818.1 and WP_036170821.1 and WP_036171395.1

67. Nickel transport out via antiport (periplasm) (NI2t4pp)
   Nickel [cytosol] + H+ [periplasm] + Potassium [periplasm] → H+ [cytosol] + Potassium [cytosol] + Nickel [periplasm]

68. Oxalate:Formate antiporter (periplasm) (OXFOt4pp)
   Formate [cytosol] + Oxalate [periplasm] ⇌ Oxalate [cytosol] + Formate [periplasm]
   Genes: WP_036177998.1

69. Phosphatidate transport via ABC system (n-C12:0, periplasm) (PA120abcpp)
   ATP [cytosol] + H2O [cytosol] + 1,2-didodecanoyl-sn-glycerol 3-phosphate [cytosol] → ADP [cytosol] + H+ [cytosol] + Phosphate [cytosol] + 1,2-didodecanoyl-sn-glycerol 3-phosphate [periplasm]
   Genes: WP_036172569.1 or WP_036177979.1

70. Phosphatidate transport via ABC system (n-C14:0, periplasm) (PA140abcpp)
   ATP [cytosol] + H2O [cytosol] + 1,2-ditetradecanoyl-sn-glycerol 3-phosphate [cytosol] → ADP [cytosol] + H+ [cytosol] + Phosphate [cytosol] + 1,2-ditetradecanoyl-sn-glycerol 3-phosphate [periplasm]
   Genes: WP_036172569.1 or WP_036177979.1

71. Phosphatidate transport via ABC system (n-C14:1, periplasm) (PA141abcpp)
   ATP [cytosol] + H2O [cytosol] + 1,2-ditetradec-7-enoyl-sn-glycerol 3-phosphate [cytosol] → ADP [cytosol] + H+ [cytosol] + Phosphate [cytosol] + 1,2-ditetradec-7-enoyl-sn-glycerol 3-phosphate [periplasm]
   Genes: WP_036172569.1 or WP_036177979.1

72. Phosphatidate transport via ABC system (n-C16:0, periplasm) (PA160abcpp)
   ATP [cytosol] + H2O [cytosol] + 1,2-dihexadecanoyl-sn-glycerol 3-phosphate [cytosol] → ADP [cytosol] + H+ [cytosol] + Phosphate [cytosol] + 1,2-dihexadecanoyl-sn-glycerol 3-phosphate [periplasm]
   Genes: WP_036172569.1 or WP_036177979.1

73. Phosphatidate transport via ABC system (n-C16:1, periplasm) (PA161abcpp)
   ATP [cytosol] + H2O [cytosol] + 1,2-dihexadec-9-enoyl-sn-glycerol 3-phosphate [cytosol] → ADP [cytosol] + H+ [cytosol] + Phosphate [cytosol] + 1,2-dihexadec-9-enoyl-sn-glycerol 3-phosphate [periplasm]
   Genes: WP_036172569.1 or WP_036177979.1

74. Phosphatidate transport via ABC system (n-C18:0, periplasm) (PA180abcpp)
   ATP [cytosol] + H2O [cytosol] + 1,2-dioctadecanoyl-sn-glycerol 3-phosphate [cytosol] → ADP [cytosol] + H+ [cytosol] + Phosphate [cytosol] + 1,2-dioctadecanoyl-sn-glycerol 3-phosphate [periplasm]
   Genes: WP_036172569.1 or WP_036177979.1

75. Phosphatidate transport via ABC system (n-C18:1, periplasm) (PA181abcpp)
   ATP [cytosol] + H2O [cytosol] + 1,2-dioctadec-11-enoyl-sn-glycerol 3-phosphate [cytosol] → ADP [cytosol] + H+ [cytosol] + Phosphate [cytosol] + 1,2-dioctadec-11-enoyl-sn-glycerol 3-phosphate [periplasm]
   Genes: WP_036172569.1 or WP_036177979.1

76. Phosphatidylethanolamine transport via ABC system (n-C12:0, periplasm) (PE120abcpp)
   ATP [cytosol] + H2O [cytosol] + Phosphatidylethanolamine (didodecanoyl, n-C12:0) [cytosol] → ADP [cytosol] + H+ [cytosol] + Phosphate [cytosol] + Phosphatidylethanolamine (didodecanoyl, n-C12:0) [periplasm]
   Genes: WP_036172569.1 or WP_036172632.1 or WP_036177979.1

77. Phosphatidylethanolamine transport via ABC system (n-C14:0, periplasm) (PE140abcpp)
   ATP [cytosol] + H2O [cytosol] + Phosphatidylethanolamine (ditetradecanoyl, n-C14:0) [cytosol] → ADP [cytosol] + H+ [cytosol] + Phosphate [cytosol] + Phosphatidylethanolamine (ditetradecanoyl, n-C14:0) [periplasm]
   Genes: WP_036172569.1 or WP_036177979.1

78. Phosphatidylethanolamine transport via ABC system (n-C14:1, periplasm) (PE141abcpp)
   ATP [cytosol] + H2O [cytosol] + Phosphatidylethanolamine (ditetradec-7-enoyl, n-C14:1) [cytosol] → ADP [cytosol] + H+ [cytosol] + Phosphate [cytosol] + Phosphatidylethanolamine (ditetradec-7-enoyl, n-C14:1) [periplasm]
   Genes: WP_036172569.1 or WP_036177979.1

79. Phosphatidylethanolamine transport via ABC system (n-C16:0, periplasm) (PE160abcpp)
   ATP [cytosol] + H2O [cytosol] + Phosphatidylethanolamine (dihexadecanoyl, n-C16:0) [cytosol] → ADP [cytosol] + H+ [cytosol] + Phosphate [cytosol] + Phosphatidylethanolamine (dihexadecanoyl, n-C16:0) [periplasm]
   Genes: WP_036172569.1 or WP_036172632.1 or WP_036177979.1

80. Phosphatidylethanolamine transport via ABC system (n-C18:0, periplasm) (PE180abcpp)
   ATP [cytosol] + H2O [cytosol] + Phosphatidylethanolamine (dioctadecanoyl, n-C18:0) [cytosol] → ADP [cytosol] + H+ [cytosol] + Phosphate [cytosol] + Phosphatidylethanolamine (dioctadecanoyl, n-C18:0) [periplasm]
   Genes: WP_036172569.1 or WP_036172632.1 or WP_036177979.1

81. Phosphatidylethanolamine transport via ABC system (n-C18:1, periplasm) (PE181abcpp)
   ATP [cytosol] + H2O [cytosol] + Phosphatidylethanolamine (dioctadec-11-enoyl, n-C18:1) [cytosol] → ADP [cytosol] + H+ [cytosol] + Phosphate [cytosol] + Phosphatidylethanolamine (dioctadec-11-enoyl, n-C18:1) [periplasm]
   Genes: WP_036172569.1 or WP_036172632.1 or WP_036177979.1

82. Phosphatidylglycerol transport via ABC system (n-C14:0, periplasm) (PG140abcpp)
   ATP [cytosol] + H2O [cytosol] + Phosphatidylglycerol (ditetradecanoyl, n-C14:0) [cytosol] → ADP [cytosol] + H+ [cytosol] + Phosphate [cytosol] + Phosphatidylglycerol (ditetradecanoyl, n-C14:0) [periplasm]
   Genes: WP_036172569.1 or WP_036177979.1

83. Phosphatidylglycerol transport via ABC system (n-C16:1, periplasm) (PG161abcpp)
   ATP [cytosol] + H2O [cytosol] + Phosphatidylglycerol (dihexadec-9-enoyl, n-C16:1) [cytosol] → ADP [cytosol] + H+ [cytosol] + Phosphate [cytosol] + Phosphatidylglycerol (dihexadec-9-enoyl, n-C16:1) [periplasm]
   Genes: WP_036172569.1 or WP_036177979.1

84. Phosphatidylglycerol transport via ABC system (n-C18:1, periplasm) (PG181abcpp)
   ATP [cytosol] + H2O [cytosol] + Phosphatidylglycerol (dioctadec-11-enoyl, n-C18:1) [cytosol] → ADP [cytosol] + H+ [cytosol] + Phosphate [cytosol] + Phosphatidylglycerol (dioctadec-11-enoyl, n-C18:1) [periplasm]
   Genes: WP_036172569.1 or WP_036177979.1

85. Phosphatidylglycerophosphate transport via ABC system (n-C12:0, periplasm) (PGP120abcpp)
   ATP [cytosol] + H2O [cytosol] + Phosphatidylglycerophosphate (didodecanoyl, n-C12:0) [cytosol] → ADP [cytosol] + H+ [cytosol] + Phosphate [cytosol] + Phosphatidylglycerophosphate (didodecanoyl, n-C12:0) [periplasm]
   Genes: WP_036172569.1 or WP_036172632.1 or WP_036177979.1

86. Phosphatidylglycerophosphate transport via ABC system (n-C18:1, periplasm) (PGP181abcpp)
   ATP [cytosol] + H2O [cytosol] + Phosphatidylglycerophosphate (dioctadec-11-enoyl, n-C18:1) [cytosol] → ADP [cytosol] + H+ [cytosol] + Phosphate [cytosol] + Phosphatidylglycerophosphate (dioctadec-11-enoyl, n-C18:1) [periplasm]
   Genes: WP_036172569.1 or WP_036172632.1 or WP_036177979.1

87. H+/Propionate symporter (periplasm) (PPAt2pp)
   H+ [periplasm] + Propionate (n-C3:0) [periplasm] → H+ [cytosol] + Propionate (n-C3:0) [cytosol]
   Genes: WP_036177367.1

88. Na+/Propionate symporter (periplasm) (PPAt4pp)
   Sodium [periplasm] + Propionate (n-C3:0) [periplasm] → Sodium [cytosol] + Propionate (n-C3:0) [cytosol]
   Genes: WP_036177367.1

89. 3-phenylpropionate transport via proton symport, reversible (periplasm) (PPPNt2rpp)
   H+ [periplasm] + Phenylpropanoate [periplasm] ⇌ H+ [cytosol] + Phenylpropanoate [cytosol]
   Genes: WP_036172292.1

90. L-Prolinylglycine (Pro-Gly) transport via ABC system (periplasm) (PROGLYabcpp)
   ATP [cytosol] + H2O [cytosol] + L-Prolinylglycine [periplasm] → ADP [cytosol] + H+ [cytosol] + Phosphate [cytosol] + L-Prolinylglycine [cytosol]
   Genes: (WP_036173045.1 and WP_036176281.1 and WP_036177969.1 and WP_036177971.1 and WP_036177973.1) or (WP_036173045.1 and WP_036177969.1 and WP_036177971.1 and WP_036177973.1 and WP_036177977.1)

91. Putrescine transport via ABC system (periplasm) (PTRCabcpp), EC 3.6.3.31
   ATP [cytosol] + H2O [cytosol] + Putrescine [periplasm] → ADP [cytosol] + H+ [cytosol] + Phosphate [cytosol] + Putrescine [cytosol]
   Genes: WP_084077561.1

92. Pyruvate reversible transport via proton symport (periplasm) (PYRt2rpp)
   H+ [periplasm] + Pyruvate [periplasm] ⇌ H+ [cytosol] + Pyruvate [cytosol]
   Genes: WP_036177367.1

93. Pyruvate transport via sodium symport (PYRt4pp)
   Sodium [periplasm] + Pyruvate [periplasm] → Sodium [cytosol] + Pyruvate [cytosol]
   Genes: WP_036177367.1

94. D-ribose transport via ABC system (periplasm) (RIBabcpp), EC 3.6.3.17
   ATP [cytosol] + H2O [cytosol] + D-Ribose [periplasm] → ADP [cytosol] + H+ [cytosol] + Phosphate [cytosol] + D-Ribose [cytosol]
   Genes: (WP_036172325.1 and WP_036174351.1 and WP_036179403.1) or (WP_036174351.1 and WP_036179403.1 and WP_036179808.1)

95. L-serine via sodium symport (periplasm) (SERt4pp)
   Sodium [periplasm] + L-Serine [periplasm] → Sodium [cytosol] + L-Serine [cytosol]
   Genes: WP_036175161.1

96. Taurine transport via ABC system (periplasm) (TAURabcpp), EC 3.6.3.36
   ATP [cytosol] + H2O [cytosol] + Taurine [periplasm] → ADP [cytosol] + H+ [cytosol] + Phosphate [cytosol] + Taurine [cytosol]
   Genes: WP_036170818.1 and WP_036170821.1 and WP_036171395.1

97. L-threonine transport via ABC system (periplasm) (THRabcpp)
   ATP [cytosol] + H2O [cytosol] + L-Threonine [periplasm] → ADP [cytosol] + H+ [cytosol] + Phosphate [cytosol] + L-Threonine [cytosol]
   Genes: (WP_036172354.1 and WP_036177888.1 and WP_036177890.1 and WP_036177893.1 and WP_036177940.1) or (WP_036174840.1 and WP_036175972.1 and WP_036177888.1 and WP_036177890.1 and WP_036177893.1) or (WP_036175972.1 and WP_036177888.1 and WP_036177890.1 and WP_036177893.1 and WP_036177940.1)

98. L-threonine reversible transport via proton symport (periplasm) (THRt2rpp)
   H+ [periplasm] + L-Threonine [periplasm] ⇌ H+ [cytosol] + L-Threonine [cytosol]

99. L-threonine  via sodium symport (periplasm) (THRt4pp)
   Sodium [periplasm] + L-Threonine [periplasm] → Sodium [cytosol] + L-Threonine [cytosol]
   Genes: WP_036175161.1

100. L-tyrosine reversible transport via proton symport (periplasm) (TYRt2rpp)
   H+ [periplasm] + L-Tyrosine [periplasm] ⇌ H+ [cytosol] + L-Tyrosine [cytosol]
   Genes: WP_036173019.1

101. UHBZ1t LPAREN pp RPAREN (UHBZ1t_pp)
   H+ [periplasm] + 4-Hydroxybenzoate [periplasm] ⇌ 4-Hydroxybenzoate [cytosol] + H+ [cytosol]

102. L-valine transport via ABC system (periplasm) (VALabcpp)
   ATP [cytosol] + H2O [cytosol] + L-Valine [periplasm] → ADP [cytosol] + H+ [cytosol] + Phosphate [cytosol] + L-Valine [cytosol]
   Genes: (WP_036172354.1 and WP_036177888.1 and WP_036177890.1 and WP_036177893.1 and WP_036177940.1) or (WP_036174840.1 and WP_036175972.1 and WP_036177888.1 and WP_036177890.1 and WP_036177893.1) or (WP_036175972.1 and WP_036177888.1 and WP_036177890.1 and WP_036177893.1 and WP_036177940.1)

103. D-xylose transport via ABC system (periplasm) (XYLabcpp)
   ATP [cytosol] + H2O [cytosol] + D-Xylose [periplasm] → ADP [cytosol] + H+ [cytosol] + Phosphate [cytosol] + D-Xylose [cytosol]
   Genes: WP_036179280.1 and WP_036179283.1 and WP_036179306.1

104. L-arabinose transport via proton symport (periplasm) (ARBt2rpp)
   L-Arabinose [periplasm] + H+ [periplasm] ⇌ L-Arabinose [cytosol] + H+ [cytosol]

105. L-arabinose transport via proton antiport (periplasm) (ARBt3ipp)
   L-Arabinose [cytosol] + H+ [periplasm] → H+ [cytosol] + L-Arabinose [periplasm]
   Genes: WP_036180328.1

106. L-arginine transport via ABC system (periplasm) (ARGabcpp), EC 3.6.3.21
   ATP [cytosol] + H2O [cytosol] + L-Arginine [periplasm] → ADP [cytosol] + L-Arginine [cytosol] + H+ [cytosol] + Phosphate [cytosol]
   Genes: WP_036173015.1 and WP_036178871.1

107. L-arginine transport out via proton antiport (cytoplasm to periplasm) (ARGt3pp)
   L-Arginine [cytosol] + H+ [periplasm] → H+ [cytosol] + L-Arginine [periplasm]

108. Arsenate reversible transport via symport (periplasm) (ASO4rt2rpp)
   H+ [periplasm] + Arsenate [periplasm] ⇌ Arsenate [cytosol] + H+ [cytosol]

109. Arsenate transporter via sodium antiport (periplasm) (ASO4t4pp)
   Arsenate [cytosol] + Sodium [periplasm] → Sodium [cytosol] + Arsenate [periplasm]
   Genes: WP_036178052.1

110. Citrate transport out via proton antiport (periplasm) (CITt3pp)
   Citrate [cytosol] + H+ [periplasm] → H+ [cytosol] + Citrate [periplasm]

111. Citrate transport via succinate antiport (periplasm) (CITt7pp)
   Succinate [cytosol] + Citrate [periplasm] → Citrate [cytosol] + Succinate [periplasm]
   Genes: WP_036178799.1

112. Succinate transport via proton symport (2 H) (periplasm) (SUCCt2_2pp)
   2 H+ [periplasm] + Succinate [periplasm] → 2 H+ [cytosol] + Succinate [cytosol]

113. L-cysteine uptake via ABC system (periplasm) (CYSabcpp), EC 3.6.3.21
   ATP [cytosol] + H2O [cytosol] + L-Cysteine [periplasm] → ADP [cytosol] + L-Cysteine [cytosol] + H+ [cytosol] + Phosphate [cytosol]
   Genes: WP_036177390.1 and WP_036177393.1 and WP_036178868.1

114. L-cysteine export via facilitated transport (CYStpp)
   L-Cysteine [cytosol] → L-Cysteine [periplasm]
   Genes: WP_036180314.1

115. Glutathione export via ABC system (cytoplasm to periplasm) (GTHRDabc2pp)
   ATP [cytosol] + Reduced glutathione [cytosol] + H2O [cytosol] → ADP [cytosol] + H+ [cytosol] + Phosphate [cytosol] + Reduced glutathione [periplasm]
   Genes: WP_036175854.1

116. Reduced glutathione via ABC system (periplasm) (GTHRDabcpp)
   ATP [cytosol] + H2O [cytosol] + Reduced glutathione [periplasm] → ADP [cytosol] + Reduced glutathione [cytosol] + H+ [cytosol] + Phosphate [cytosol]
   Genes: (WP_036173035.1 and WP_036176242.1 and WP_036176442.1 and WP_036177969.1) or (WP_036173035.1 and WP_036176242.1 and WP_036177969.1 and WP_084077989.1) or (WP_036176242.1 and WP_036176442.1 and WP_036177969.1 and WP_036177971.1) or (WP_036176242.1 and WP_036177969.1 and WP_036177971.1 and WP_036178764.1)

117. L-lysine transport via ABC system (periplasm) (LYSabcpp), EC 3.6.3.21
   ATP [cytosol] + H2O [cytosol] + L-Lysine [periplasm] → ADP [cytosol] + H+ [cytosol] + L-Lysine [cytosol] + Phosphate [cytosol]
   Genes: WP_036173015.1 and WP_036178871.1

118. L-lysine transport out via proton antiport (cytoplasm to periplasm) (LYSt3pp)
   L-Lysine [cytosol] + H+ [periplasm] → H+ [cytosol] + L-Lysine [periplasm]
   Genes: WP_052126231.1

119. Melibiose transport in via symport (periplasm) (MELIBt2pp)
   H+ [periplasm] + Melibiose [periplasm] → H+ [cytosol] + Melibiose [cytosol]

120. Melibiose transport in via antiport (periplasm) (MELIBt3ipp)
   Melibiose [cytosol] + H+ [periplasm] → H+ [cytosol] + Melibiose [periplasm]
   Genes: WP_036180328.1